Organism: Mus musculus (translated from human by orthology)

Regulation collected from pathway and interaction resources:
- Foxp3 (Forkhead box protein P3) regulates transcription of [this gene product] [HTRIdb; PMID 20554955]

Target: Cpxm2
Identifier: A0A0R4J0C4